Organism: Aegilops tauschii
Source: MapMan bin assignment (PLAZA 5.0)

Genes assigned to this bin (2):
- AET5Gv20170200
- AET5Gv20884000

MapMan bin: Cell cycle organisation > cell cycle control > regulation > regulatory factor (FBL17)
Identifier: 13.1.2.5
Parent bin: Cell cycle organisation > cell cycle control > regulation
